N-acetylneuraminate degradation in Actinomadura darangshiensis

Class: Amino-sugar metabolism. Proteins placed by automatic annotation (unreviewed entries).

Sub-pathway: D-fructose 6-phosphate from N-acetylneuraminate
Step 3 of 5: N-acylglucosamine-6-phosphate 2-epimerase (EC 5.1.3.9). Genes: E1293_43170 (A0A4R4ZWR2)
  an N-acyl-D-glucosamine 6-phosphate = an N-acyl-D-mannosamine 6-phosphate [RHEA:23932]
